Organism: Musa balbisiana
Source: MbalbisianaCyc enzyme list, placed on PMN pathways by enzyme name (computationally predicted pathway/genome database)

Steps:
1. L-aspartate + ATP => L-aspartyl-4-phosphate + ADP (EC 2.7.2.4)
   enzyme: aspartate kinase, encoded by ITC1587_BCHRUN_RANDOM_G38774, ITC1587_BCHRUN_RANDOM_G39119, ITC1587_BCHRUN_RANDOM_G39216, ITC1587_BCHR8_G21522, ITC1587_BCHR8_G22239, ITC1587_BCHR4_G11215, ITC1587_BCHR5_G11803
2. L-aspartyl-4-phosphate + NADPH + H+ <=> L-aspartate 4-semialdehyde + phosphate + NADP+ (EC 1.2.1.11)
   enzyme: aspartate-semialdehyde dehydrogenase, encoded by ITC1587_BCHR10_G30508
3. L-aspartate 4-semialdehyde + NAD(P)H + H+ => L-homoserine + NAD(P)+ (EC 1.1.1.3)
   enzyme: homoserine dehydrogenase, encoded by ITC1587_BCHRUN_RANDOM_G39216, ITC1587_BCHR8_G22260, ITC1587_BCHR4_G11215, ITC1587_BCHR5_G11803

Genes (9): ITC1587_BCHRUN_RANDOM_G38774, ITC1587_BCHRUN_RANDOM_G39119, ITC1587_BCHRUN_RANDOM_G39216, ITC1587_BCHR8_G21522, ITC1587_BCHR8_G22239, ITC1587_BCHR4_G11215, ITC1587_BCHR5_G11803, ITC1587_BCHR10_G30508, ITC1587_BCHR8_G22260

This is the pathway L-homoserine biosynthesis

Identifier: HOMOSERSYN-PWY
Pathway class: Other Amino Acid Biosynthesis
Part of: superpathway of L-threonine biosynthesis; superpathway of L-isoleucine biosynthesis I; superpathway of L-lysine, L-threonine and L-methionine biosynthesis II
Linked pathways: L-homoserine -> L-methionine biosynthesis I -> L-threonine biosynthesis; L-homoserine -> L-threonine biosynthesis -> L-methionine biosynthesis I; L-aspartate -> L-aspartate biosynthesis
Evidence in the reference record: experimental

Summary (from the reference record of this pathway):
General Background: The amino-acid L-aspartate is central to the synthesis of several other amino-acids (see superpathway of lysine, threonine and methionine biosynthesis II), amongst those are L-threonine and L-methionine. Both of these compounds are synthesized from L-homoserine via O-phospho-L-homoserine. The pathway presented here shows the conversion of L-aspartate into O-phospho-L-homoserine. Although this pathway is composed of three catalytic steps, in bacteria and plant, the first (EC 2.7.2.4) and third (EC 1.1.1.3) of these steps are catalyzed by a multifunctional enzyme [PMID 16216875].
